Organism: Schaalia canis. Proteins placed by automatic annotation (unreviewed entries).

Sub-pathway: (S)-dihydroorotate from bicarbonate
Step 1 of 3: carbamoyl-phosphate synthase (glutamine-hydrolyzing) (EC 6.3.5.5); carbamoyl-phosphate synthase (ammonia) (EC 6.3.4.16). Genes: carB (EII11_00355, A0A3P1SHC9)
  hydrogencarbonate + L-glutamine + 2 ATP + H2O = carbamoyl phosphate + L-glutamate + 2 ADP + phosphate + 2 H(+) [RHEA:18633]
  hydrogencarbonate + NH4(+) + 2 ATP = carbamoyl phosphate + 2 ADP + phosphate + 2 H(+) [RHEA:18029]
Step 2 of 3: aspartate carbamoyltransferase (EC 2.1.3.2). Genes: pyrB (EII11_00340, A0A3P1SIL8)
  carbamoyl phosphate + L-aspartate = N-carbamoyl-L-aspartate + phosphate + H(+) [RHEA:20013]
Step 3 of 3: dihydroorotase (EC 3.5.2.3). Genes: pyrC (EII11_00345, A0A3P1SFT8)
  (S)-dihydroorotate + H2O = N-carbamoyl-L-aspartate + H(+) [RHEA:24296]

Sub-pathway: orotate from (S)-dihydroorotate (quinone route)
Step 1 of 1: dihydroorotate dehydrogenase (quinone) (EC 1.3.5.2). Genes: EII11_01350 (A0A3P1SH36)
  (S)-dihydroorotate + a quinone = orotate + a quinol [RHEA:30187]

Sub-pathway: UMP from orotate
Step 1 of 2: orotate phosphoribosyltransferase (EC 2.4.2.10). Genes: pyrE (EII11_07350, A0A3P1SDE5)
  orotidine 5'-phosphate + diphosphate = orotate + 5-phospho-alpha-D-ribose 1-diphosphate [RHEA:10380]
Step 2 of 2: orotidine-5'-phosphate decarboxylase (EC 4.1.1.23). Genes: pyrF (EII11_00360, A0A3P1SGN0)
  orotidine 5'-phosphate + H(+) = UMP + CO2 [RHEA:11596]

Pathway: UMP biosynthesis via de novo pathway (pyrimidine metabolism) in Schaalia canis.
